Pathway: Pentose phosphate pathway - Rahnella aceris Y9602
KEGG pathway rah00030
Organism: Rahnella aceris Y9602 (Prokaryotes > Bacteria > Enterobacteria > Rahnella)
Derived from the reference map by orthology, which does not show that the pathway is active here.
Class: Metabolism > Carbohydrate metabolism

Pentose phosphate pathway (Pentose phosphate cycle) (module M00004, complete in this genome):
Step 1: beta-D-Glucose 6-phosphate => D-Glucono-1,5-lactone 6-phosphate. beta-D-Glucose 6-phosphate + NADP+ <=> D-Glucono-1,5-lactone 6-phosphate + NADPH + H+ (R02736, EC 1.1.1.363, 1.1.1.49). Catalysed by glucose-6-phosphate 1-dehydrogenase: Rahaq_1998. Alternatively: beta-D-Glucose 6-phosphate + NAD+ <=> D-Glucono-1,5-lactone 6-phosphate + NADH + H+ (R10907, EC 1.1.1.363). Catalysed by glucose-6-phosphate 1-dehydrogenase: Rahaq_1998.
Step 2: D-Glucono-1,5-lactone 6-phosphate => 6-Phospho-D-gluconate. D-Glucono-1,5-lactone 6-phosphate + H2O <=> 6-Phospho-D-gluconate (R02035, EC 3.1.1.31). Catalysed by 6-phosphogluconolactonase: Rahaq_3108.
Step 3: 6-Phospho-D-gluconate => D-Ribulose 5-phosphate. 6-Phospho-D-gluconate + NADP+ <=> D-Ribulose 5-phosphate + CO2 + NADPH + H+ (R01528, EC 1.1.1.44). Catalysed by 6-phosphogluconate dehydrogenase: Rahaq_1759. Alternatively: 6-Phospho-D-gluconate + NAD+ <=> D-Ribulose 5-phosphate + CO2 + NADH + H+ (R10221, EC 1.1.1.343). Catalysed by 6-phosphogluconate dehydrogenase: Rahaq_1759.
Step 4: D-Ribulose 5-phosphate <=> D-Xylulose 5-phosphate (R01529, EC 5.1.3.1). Catalysed by ribulose-phosphate 3-epimerase: Rahaq_0272.
Step 5: From the product of step 3: D-Ribulose 5-phosphate <=> D-Ribose 5-phosphate. D-Ribose 5-phosphate <=> D-Ribulose 5-phosphate (R01056, EC 5.3.1.6). Catalysed by ribose 5-phosphate isomerase A: Rahaq_3508.
Step 6: D-Ribose 5-phosphate + D-Xylulose 5-phosphate <=> Sedoheptulose 7-phosphate + D-Glyceraldehyde 3-phosphate. Sedoheptulose 7-phosphate + D-Glyceraldehyde 3-phosphate <=> D-Ribose 5-phosphate + D-Xylulose 5-phosphate (R01641, EC 2.2.1.1). Catalysed by transketolase: Rahaq_1084, Rahaq_1249, Rahaq_1250, Rahaq_3521.
Step 7: Sedoheptulose 7-phosphate + D-Glyceraldehyde 3-phosphate <=> D-Erythrose 4-phosphate + D-Fructose 6-phosphate (R08575, EC 2.2.1.2). Catalysed by transaldolase: Rahaq_1085, Rahaq_3794.
Step 8: D-Erythrose 4-phosphate + D-Xylulose 5-phosphate <=> D-Fructose 6-phosphate + D-Glyceraldehyde 3-phosphate. D-Fructose 6-phosphate + D-Glyceraldehyde 3-phosphate <=> D-Erythrose 4-phosphate + D-Xylulose 5-phosphate (R01067, EC 2.2.1.1). Catalysed by transketolase: Rahaq_1084, Rahaq_1249, Rahaq_1250, Rahaq_3521.
Step 9: D-Fructose 6-phosphate <=> alpha-D-Glucose 6-phosphate. alpha-D-Glucose 6-phosphate <=> D-Fructose 6-phosphate (R13199, EC 5.3.1.9). Catalysed by glucose-6-phosphate isomerase: Rahaq_4100.
Step 10: alpha-D-Glucose 6-phosphate <=> beta-D-Glucose 6-phosphate (R02739, EC 5.3.1.9). Catalysed by glucose-6-phosphate isomerase: Rahaq_4100.

Entner-Doudoroff pathway, glucose-6P => glyceraldehyde-3P + pyruvate (module M00008, complete in this genome):
Step 1: beta-D-Glucose 6-phosphate => D-Glucono-1,5-lactone 6-phosphate. Reaction R02736 (Rahaq_1998), as in step 1 of module M00004.
Step 2: D-Glucono-1,5-lactone 6-phosphate => 6-Phospho-D-gluconate. Reaction R02035 (Rahaq_3108), as in step 2 of module M00004.
Step 3: 6-Phospho-D-gluconate => 2-Dehydro-3-deoxy-6-phospho-D-gluconate. 6-Phospho-D-gluconate <=> 2-Dehydro-3-deoxy-6-phospho-D-gluconate + H2O (R02036, EC 4.2.1.12). Catalysed by phosphogluconate dehydratase: Rahaq_2351.
Step 4: 2-Dehydro-3-deoxy-6-phospho-D-gluconate <=> D-Glyceraldehyde 3-phosphate + Pyruvate (R05605, EC 4.1.2.14). Catalysed by 2-dehydro-3-deoxyphosphogluconate aldolase / (4S)-4-hydroxy-2-oxoglutarate aldolase: Rahaq_1999, Rahaq_2350.

Formaldehyde assimilation, ribulose monophosphate pathway (module M00345, partly present):
Step 1: D-Ribulose 5-phosphate + Formaldehyde <=> D-arabino-Hex-3-ulose 6-phosphate. Reaction R05338. No gene is listed for this step.
Step 2: D-arabino-Hex-3-ulose 6-phosphate <=> D-Fructose 6-phosphate. Reaction R05339. No gene is listed for this step.
Step 3: D-Fructose 6-phosphate => D-Fructose 1,6-bisphosphate. ATP + D-Fructose 6-phosphate <=> ADP + D-Fructose 1,6-bisphosphate (R00756, EC 2.7.1.11). Catalysed by 6-phosphofructokinase 1: Rahaq_4324; 6-phosphofructokinase 2: Rahaq_0773.
Step 4: D-Fructose 1,6-bisphosphate <=> D-Glyceraldehyde 3-phosphate. D-Fructose 1,6-bisphosphate <=> Glycerone phosphate + D-Glyceraldehyde 3-phosphate (R01068, EC 4.1.2.13). Catalysed by fructose-bisphosphate aldolase, class II: Rahaq_3518; fructose-bisphosphate aldolase, class I: Rahaq_4478.

Further reactions:
D-Ribose 5-phosphate <=> 5-Phospho-alpha-D-ribose 1-diphosphate. ATP + D-Ribose 5-phosphate <=> AMP + 5-Phospho-alpha-D-ribose 1-diphosphate (R01049, EC 2.7.6.1). Catalysed by ribose-phosphate pyrophosphokinase: Rahaq_2280.
2-Dehydro-3-deoxy-D-gluconate => 2-Dehydro-3-deoxy-6-phospho-D-gluconate. ATP + 2-Dehydro-3-deoxy-D-gluconate <=> ADP + 2-Dehydro-3-deoxy-6-phospho-D-gluconate (R01541, EC 2.7.1.45). Catalysed by 2-dehydro-3-deoxygluconokinase: Rahaq_0112.
D-Fructose 1,6-bisphosphate => D-Fructose 6-phosphate. D-Fructose 1,6-bisphosphate + H2O <=> D-Fructose 6-phosphate + Orthophosphate (R00762, EC 3.1.3.11). Catalysed by fructose-1,6-bisphosphatase II: Rahaq_4317; fructose-1,6-bisphosphatase I: Rahaq_0459.
alpha-D-Glucose 6-phosphate <=> beta-D-Fructose 6-phosphate (R02740, EC 5.3.1.9). Catalysed by glucose-6-phosphate isomerase: Rahaq_4100.
D-Gluconic acid => 6-Phospho-D-gluconate. ATP + D-Gluconic acid <=> ADP + 6-Phospho-D-gluconate (R01737, EC 2.7.1.12). Catalysed by gluconokinase: Rahaq_0196, Rahaq_2353.
D-Gluconic acid <=> 2-Keto-D-gluconic acid. D-Gluconic acid + NADP+ <=> 2-Keto-D-gluconic acid + NADPH + H+ (R01739, EC 1.1.1.215). Catalysed by glyoxylate/hydroxypyruvate/2-ketogluconate reductase: Rahaq_0014.
D-Gluconic acid => 2-Keto-D-gluconic acid. D-Gluconic acid + FAD <=> 2-Keto-D-gluconic acid + FADH2 (R01741, EC 1.1.99.3). Catalysed by gluconate 2-dehydrogenase alpha chain: Rahaq_2101, Rahaq_4656; gluconate 2-dehydrogenase gamma chain: Rahaq_2102, Rahaq_4655.
D-Glucose => D-Glucono-1,5-lactone. D-Glucose + Quinone <=> D-Glucono-1,5-lactone + Hydroquinone (R00305, EC 1.1.5.9). Catalysed by glucose dehydrogenase: Rahaq_1025, Rahaq_2268.
D-Ribose <=> D-Ribose 5-phosphate. ATP + D-Ribose <=> ADP + D-Ribose 5-phosphate (R01051, EC 2.7.1.15). Catalysed by ribokinase: Rahaq_0990, Rahaq_3488, Rahaq_3574, Rahaq_4397.
alpha-D-Ribose 1-phosphate <=> D-Ribose 5-phosphate (R01057, EC 5.4.2.2, 5.4.2.7). Catalysed by phosphoglucomutase: Rahaq_3173; phosphopentomutase: Rahaq_3821.
2-Deoxy-D-ribose 1-phosphate <=> 2-Deoxy-D-ribose 5-phosphate (R02749, EC 5.4.2.7). Catalysed by phosphopentomutase: Rahaq_3821.
2-Deoxy-D-ribose 5-phosphate <=> D-Glyceraldehyde 3-phosphate. 2-Deoxy-D-ribose 5-phosphate <=> D-Glyceraldehyde 3-phosphate + Acetaldehyde (R01066, EC 4.1.2.4). Catalysed by deoxyribose-phosphate aldolase: Rahaq_3823.
Deoxyribose <=> 2-Deoxy-D-ribose 5-phosphate. 2-Deoxy-D-ribose 5-phosphate + ADP <=> Deoxyribose + ATP (R02750, EC 2.7.1.15). Catalysed by ribokinase: Rahaq_0990, Rahaq_3488, Rahaq_3574, Rahaq_4397.
D-Glucose => D-Glucono-1,5-lactone. D-Glucose + Ubiquinone <=> D-Glucono-1,5-lactone + Ubiquinol (R06620, EC 1.1.5.2). Catalysed by quinoprotein glucose dehydrogenase: Rahaq_4778.
D-Ribose 1,5-bisphosphate => 5-Phospho-alpha-D-ribose 1-diphosphate. D-Ribose 1,5-bisphosphate + ATP <=> 5-Phospho-alpha-D-ribose 1-diphosphate + ADP (R06836, EC 2.7.4.23). Catalysed by ribose 1,5-bisphosphokinase: Rahaq_0505.

Modules complete in this genome:
Glucuronate degradation, glucuronate => pyruvate + glyceraldehyde-3P (M00061)
Pentose phosphate pathway (Pentose phosphate cycle) (M00004)
PRPP biosynthesis, ribose-5P => PRPP (M00005)
Pentose phosphate pathway, oxidative phase, glucose-6P => ribulose-5P (M00006)
Pentose phosphate pathway, non-oxidative phase, fructose-6P => ribose-5P (M00007)
Entner-Doudoroff pathway, glucose-6P => glyceraldehyde-3P + pyruvate (M00008)
Galacturonate degradation, bacteria, galacturonate => pyruvate + glyceraldehyde-3P (M00631)
